Glycine, serine and threonine metabolism in Chryseobacterium halperniae LMG 24401
Subsystem of EMBL GEMs Chryseobacterium halperniae LMG 24401, a genome-scale metabolic model of Chryseobacterium halperniae LMG 24401. It holds 3 reactions.
The model file names no subsystems; reactions are grouped by the subsystem or pathway that their identifiers have in BiGG, VMH, KEGG or MetaCyc, so a group may be only a fragment of its pathway.

1. Betaine-homocysteine S-methyltransferase, EC 2.1.1.5
   Glycine betaine + L-Homocysteine → L-Methionine + N,N-Dimethylglycine  (cytosol)

2. DMGDH
   Flavin adenine dinucleotide oxidized + H2O + N,N-Dimethylglycine ⇌ Flavin adenine dinucleotide reduced + Formaldehyde + Sarcosine  (cytosol)

3. Glycine-cleavage complex, EC 1.4.4.2
   Glycine + H+ + Lipoylprotein → CO2 + S Aminomethyldihydrolipoylprotein  (cytosol)